FMN biosynthesis in Tepidiforma thermophila

Class: Cofactor biosynthesis. Proteins placed by automatic annotation (unreviewed entries).

Sub-pathway: FMN from riboflavin (ATP route)
Step 1 of 1: riboflavin kinase (EC 2.7.1.26); FAD synthase (EC 2.7.7.2). Genes: A9A59_1464 (A0A2A9HHF4)
  riboflavin + ATP = FMN + ADP + H(+) [RHEA:14357]
  FMN + ATP + H(+) = FAD + diphosphate [RHEA:17237]
